Pyruvate metabolism - Pseudomonas asgharzadehiana
KEGG pathway pasg00620
Organism: Pseudomonas asgharzadehiana (Prokaryotes > Bacteria > other Gammaproteobacteria > Pseudomonas)
Derived from the reference map by orthology, which does not show that the pathway is active here.
Class: Metabolism > Carbohydrate metabolism

[Pyruvate oxidation, pyruvate => acetyl-CoA (module M00307, complete in this genome)]
1) Pyruvate + Thiamin diphosphate => 2-(alpha-Hydroxyethyl)thiamine diphosphate. Pyruvate + Thiamin diphosphate <=> 2-(alpha-Hydroxyethyl)thiamine diphosphate + CO2 (R00014, EC 1.2.4.1). Catalysed by pyruvate dehydrogenase E1 component: aceE (KSS96_18255), aceE (KSS96_03260).
2) 2-(alpha-Hydroxyethyl)thiamine diphosphate + Enzyme N6-(lipoyl)lysine <=> [Dihydrolipoyllysine-residue acetyltransferase] S-acetyldihydrolipoyllysine + Thiamin diphosphate (R03270, EC 1.2.4.1). Catalysed by pyruvate dehydrogenase E1 component: aceE.
3) [Dihydrolipoyllysine-residue acetyltransferase] S-acetyldihydrolipoyllysine <=> Acetyl-CoA + Enzyme N6-(dihydrolipoyl)lysine. Acetyl-CoA + Enzyme N6-(dihydrolipoyl)lysine <=> CoA + [Dihydrolipoyllysine-residue acetyltransferase] S-acetyldihydrolipoyllysine (R02569, EC 2.3.1.12). Catalysed by pyruvate dehydrogenase E2 component (dihydrolipoyllysine-residue acetyltransferase): aceF (KSS96_03255), KSS96_16960.
- Alternative to steps 1-3: Pyruvate => Acetyl-CoA. Pyruvate + CoA + NAD+ <=> Acetyl-CoA + CO2 + NADH + H+ (R00209, EC 1.2.1.104). Catalysed by pyruvate dehydrogenase E1 component: aceE; dihydrolipoyl dehydrogenase: lpdA (KSS96_18605), lpdA (KSS96_09460); pyruvate dehydrogenase E2 component (dihydrolipoyllysine-residue acetyltransferase): aceF, KSS96_16960.
4) Enzyme N6-(dihydrolipoyl)lysine <=> Enzyme N6-(lipoyl)lysine. Enzyme N6-(dihydrolipoyl)lysine + NAD+ <=> Enzyme N6-(lipoyl)lysine + NADH + H+ (R07618, EC 1.8.1.4). Catalysed by dihydrolipoyl dehydrogenase: lpdA.

[C4-dicarboxylic acid cycle, NADP - malic enzyme type (module M00172, partly present)]
1) Phosphoenolpyruvate => Oxaloacetate. Orthophosphate + Oxaloacetate <=> H2O + Phosphoenolpyruvate + CO2 (R00345, EC 4.1.1.31). Catalysed by phosphoenolpyruvate carboxylase: ppc (KSS96_07005).
2) Oxaloacetate <=> (S)-Malate. Reaction R00343. No gene is listed for this step.
3) (S)-Malate <=> Pyruvate + CO2. (S)-Malate + NADP+ <=> Pyruvate + CO2 + NADPH + H+ (R00216, EC 1.1.1.40). Catalysed by malate dehydrogenase (oxaloacetate-decarboxylating)(NADP+): KSS96_02980.
4) Pyruvate <=> Phosphoenolpyruvate. Reaction R00206. No gene is listed for this step.

[Further reactions]
- Acetyl-CoA <=> Acetyl phosphate. Acetyl-CoA + Orthophosphate <=> CoA + Acetyl phosphate (R00230, EC 2.3.1.8). Catalysed by phosphate acetyltransferase: pta (KSS96_04615).
- Pyruvate <=> Phosphoenolpyruvate. ATP + Pyruvate + H2O <=> AMP + Phosphoenolpyruvate + Orthophosphate (R00199, EC 2.7.9.2). Catalysed by pyruvate, water dikinase: ppsA (KSS96_21380).
- Phosphoenolpyruvate => Pyruvate. ATP + Pyruvate <=> ADP + Phosphoenolpyruvate (R00200, EC 2.7.1.40). Catalysed by pyruvate kinase: pyk (KSS96_23000), pyk (KSS96_09340).
- Acetate <=> Acetyl adenylate. ATP + Acetate <=> Diphosphate + Acetyl adenylate (R00316, EC 6.2.1.1). Catalysed by acetyl-CoA synthetase: acs (KSS96_22090), acs (KSS96_24305), KSS96_12050, KSS96_12265.
- Acetyl adenylate <=> Acetyl-CoA. Acetyl adenylate + CoA <=> AMP + Acetyl-CoA (R00236, EC 6.2.1.1). Catalysed by acetyl-CoA synthetase: acs, KSS96_12050, KSS96_12265.
- Acetyl-CoA => Acetoacetyl-CoA. 2 Acetyl-CoA <=> CoA + Acetoacetyl-CoA (R00238, EC 2.3.1.9). Catalysed by acetyl-CoA C-acetyltransferase: KSS96_21545, KSS96_04070, KSS96_10465, KSS96_11130, KSS96_13500, KSS96_15195, KSS96_11850.
- Acetyl-CoA => (S)-Malate. (S)-Malate + CoA <=> Acetyl-CoA + H2O + Glyoxylate (R00472, EC 2.3.3.9). Catalysed by malate synthase: KSS96_26315.
- Pyruvate => Oxaloacetate. ATP + Pyruvate + HCO3- <=> ADP + Orthophosphate + Oxaloacetate (R00344, EC 6.4.1.1). Catalysed by pyruvate carboxylase subunit A: KSS96_00570; pyruvate carboxylase subunit B: oadA (KSS96_00565).
- Oxaloacetate => Pyruvate. Oxaloacetate <=> Pyruvate + CO2 (R00217, EC 4.1.1.112). Catalysed by oxaloacetate decarboxylase: KSS96_15025.
- Pyruvate => Acetate. Pyruvate + Ubiquinone + H2O <=> Acetate + Ubiquinol + CO2 (R03145, EC 1.2.5.1). Catalysed by pyruvate dehydrogenase (quinone): KSS96_14360, poxB (KSS96_16390).
- Acetate <=> Acetyl-CoA. Succinyl-CoA + Acetate <=> Acetyl-CoA + Succinate (R10343, EC 2.8.3.18). Catalysed by succinyl-CoA:acetate CoA-transferase: KSS96_01405.
- Acetyl-CoA => Malonyl-CoA. ATP + Acetyl-CoA + HCO3- <=> ADP + Orthophosphate + Malonyl-CoA (R00742, EC 6.4.1.2). Catalysed by acetyl-CoA carboxylase, biotin carboxylase subunit: accC (KSS96_03975); acetyl-CoA carboxylase carboxyl transferase subunit alpha: KSS96_07240; acetyl-CoA carboxylase carboxyl transferase subunit beta: accD (KSS96_19270); acetyl-CoA carboxylase biotin carboxyl carrier protein: accB (KSS96_03980).
- Acetyl-CoA => alpha-Isopropylmalate. alpha-Isopropylmalate + CoA <=> Acetyl-CoA + 3-Methyl-2-oxobutanoic acid + H2O (R01213, EC 2.3.3.13). Catalysed by 2-isopropylmalate synthase: leuA (KSS96_23460).
- (R)-Lactate => Pyruvate. (R)-Lactate + Acceptor <=> Pyruvate + Reduced acceptor (R00297, EC 1.1.99.6). Catalysed by D-lactate dehydrogenase: KSS96_24490.
- (R)-Lactate <=> Pyruvate. (R)-Lactate + NAD+ <=> Pyruvate + NADH + H+ (R00704, EC 1.1.1.28). Catalysed by D-lactate dehydrogenase: KSS96_17600.
- Oxaloacetate <=> Phosphoenolpyruvate. ATP + Oxaloacetate <=> ADP + Phosphoenolpyruvate + CO2 (R00341, EC 4.1.1.49). Catalysed by phosphoenolpyruvate carboxykinase (ATP): KSS96_02070.
- Phosphoenolpyruvate => Pyruvate. Nucleoside triphosphate + Pyruvate <=> NDP + Phosphoenolpyruvate (R02320, EC 2.7.1.40). Catalysed by pyruvate kinase: pyk.
- (S)-Malate <=> Fumarate. (S)-Malate <=> Fumarate + H2O (R01082, EC 4.2.1.2). Catalysed by fumarate hydratase, class I: KSS96_23015; fumarate hydratase, class II: KSS96_19880, KSS96_05180.
- (S)-Malate <=> Oxaloacetate. (S)-Malate + FAD <=> Oxaloacetate + FADH2 (R01257, EC 1.1.5.4). Catalysed by malate dehydrogenase (quinone): mqo (KSS96_05330), mqo (KSS96_08590).
- (S)-Lactate => Pyruvate. (S)-Lactate + 2 Ferricytochrome c <=> Pyruvate + 2 Ferrocytochrome c + 2 H+ (R00196, EC 1.1.2.3). Catalysed by L-lactate dehydrogenase (cytochrome): lldD (KSS96_19810), KSS96_16635.
- Ethanol <=> Acetaldehyde. Ethanol + NADP+ <=> Acetaldehyde + NADPH + H+ (R00746, EC 1.1.1.2). Catalysed by alcohol dehydrogenase (NADP+): KSS96_21645.
- Acetaldehyde <=> Acetate. Acetaldehyde + NAD+ + H2O <=> Acetate + NADH + H+ (R00710, EC 1.2.1.3). Catalysed by aldehyde dehydrogenase (NAD+): KSS96_11630, KSS96_11045.
- Acetaldehyde <=> Acetate. Acetaldehyde + NADP+ + H2O <=> Acetate + NADPH + H+ (R00711, EC 1.2.1.-). Catalysed by aldehyde dehydrogenase: KSS96_18470, KSS96_25375.
- Ethanol <=> Acetaldehyde. Ethanol + NAD+ <=> Acetaldehyde + NADH + H+ (R00754, EC 1.1.1.1). Catalysed by S-(hydroxymethyl)glutathione dehydrogenase / alcohol dehydrogenase: KSS96_07280; alcohol dehydrogenase: yiaY (KSS96_07830).
- (R)-S-Lactoylglutathione => (R)-Lactate. (R)-S-Lactoylglutathione + H2O <=> Glutathione + (R)-Lactate (R01736, EC 3.1.2.6). Catalysed by hydroxyacylglutathione hydrolase: KSS96_05420, gloB (KSS96_16440).
- Methylglyoxal => Pyruvate. Methylglyoxal + NAD+ + H2O <=> Pyruvate + NADH + H+ (R00203, EC 1.2.1.22). Catalysed by lactaldehyde dehydrogenase / glycolaldehyde dehydrogenase: aldA (KSS96_11390).
- (S)-Lactaldehyde => (S)-Lactate. (S)-Lactaldehyde + NAD+ + H2O <=> (S)-Lactate + NADH + H+ (R01446, EC 1.2.1.22). Catalysed by lactaldehyde dehydrogenase / glycolaldehyde dehydrogenase: aldA.
- (R)-S-Lactoylglutathione <=> Methylglyoxal. (R)-S-Lactoylglutathione <=> Glutathione + Methylglyoxal (R02530, EC 4.4.1.5). Catalysed by lactoylglutathione lyase: gloA (KSS96_15360).
- Ethanol <=> Acetaldehyde. Ethanol + 2 Ferricytochrome c <=> 2 Ferrocytochrome c + Acetaldehyde + 2 H+ (R05198, EC 1.1.2.8). Catalysed by alcohol dehydrogenase (cytochrome c): KSS96_18475, exaA (KSS96_18500).
- Ethanol => Acetaldehyde. Ethanol + Ubiquinone <=> Acetaldehyde + Ubiquinol (R09479, EC 1.1.5.5). Catalysed by alcohol dehydrogenase (quinone), cytochrome c subunit: KSS96_01135, KSS96_12200.

[Other genes on the map]
- KSS96_05590: D-glycerate dehydrogenase [K00090; EC 1.1.1.79, 1.1.1.81, 1.1.1.215]

[Modules complete in this genome]
- Pyruvate oxidation, pyruvate => acetyl-CoA (M00307)
